Pathway: Glycerophospholipid metabolism - Brachybacterium faecium
KEGG pathway bfa00564
Organism: Brachybacterium faecium (Prokaryotes > Bacteria > Actinomycetota > Brachybacterium)
Projected from a reference pathway through KEGG orthologs, so not all of it need apply to this organism.
Class: Metabolism > Lipid metabolism

Reactions
Choline phosphate => CDP-choline. CTP + Choline phosphate <=> Diphosphate + CDP-choline (R01890, EC 2.7.7.15). Catalysed by choline-phosphate cytidylyltransferase: Bfae_27890.
Phosphatidate => CDP-diacylglycerol. CTP + Phosphatidate <=> Diphosphate + CDP-diacylglycerol (R01799, EC 2.7.7.41). Catalysed by phosphatidate cytidylyltransferase: Bfae_10160.
1,2-Diacyl-sn-glycerol => Phosphatidate. ATP + 1,2-Diacyl-sn-glycerol <=> ADP + Phosphatidate (R02240, EC 2.7.1.107). Catalysed by diacylglycerol kinase (ATP): Bfae_16010.
sn-Glycero-3-phosphocholine => sn-Glycerol 3-phosphate + Choline. sn-Glycero-3-phosphocholine + H2O <=> Choline + sn-Glycerol 3-phosphate (R01030, EC 3.1.4.46). Catalysed by glycerophosphoryl diester phosphodiesterase: Bfae_15940, Bfae_28020, Bfae_30810, Bfae_30830.
sn-Glycerol 3-phosphate <=> Glycerone phosphate. sn-Glycerol 3-phosphate + NAD+ <=> Glycerone phosphate + NADH + H+ (R00842, EC 1.1.1.94). Catalysed by glycerol-3-phosphate dehydrogenase (NAD(P)+): Bfae_18510, Bfae_27910.
1-Acyl-sn-glycerol 3-phosphate => Phosphatidate. Phosphatidate + CoA <=> 1-Acyl-sn-glycerol 3-phosphate + Acyl-CoA (R02241, EC 2.3.1.51). Catalysed by 1-acyl-sn-glycerol-3-phosphate acyltransferase: Bfae_24950, Bfae_14270, Bfae_27120, Bfae_18520.
sn-Glycerol 3-phosphate <=> Glycerone phosphate. sn-Glycerol 3-phosphate + NADP+ <=> Glycerone phosphate + NADPH + H+ (R00844, EC 1.1.1.94). Catalysed by glycerol-3-phosphate dehydrogenase (NAD(P)+): Bfae_18510, Bfae_27910.
sn-Glycerol 3-phosphate <=> Glycerone phosphate. sn-Glycerol 3-phosphate + FAD <=> Glycerone phosphate + FADH2 (R00848, EC 1.1.5.3). Catalysed by glycerol-3-phosphate dehydrogenase: Bfae_29940.
sn-Glycerol 3-phosphate => CDP-glycerol. CTP + sn-Glycerol 3-phosphate <=> Diphosphate + CDP-glycerol (R00856, EC 2.7.7.39). Catalysed by glycerol-3-phosphate cytidylyltransferase: Bfae_02680.
sn-Glycero-3-phosphoethanolamine => Ethanolamine + sn-Glycerol 3-phosphate. sn-Glycero-3-phosphoethanolamine + H2O <=> Ethanolamine + sn-Glycerol 3-phosphate (R01470, EC 3.1.4.46). Catalysed by glycerophosphoryl diester phosphodiesterase: Bfae_15940, Bfae_28020, Bfae_30810, Bfae_30830.
CDP-diacylglycerol => Phosphatidylglycerophosphate. CDP-diacylglycerol + sn-Glycerol 3-phosphate <=> CMP + Phosphatidylglycerophosphate (R01801, EC 2.7.8.5). Catalysed by CDP-diacylglycerol---glycerol-3-phosphate 3-phosphatidyltransferase: Bfae_10490.
CDP-diacylglycerol + Phosphatidylglycerol => Cardiolipin. Phosphatidylglycerol + CDP-diacylglycerol <=> Cardiolipin + CMP (R02030, EC 2.7.8.41). Catalysed by cardiolipin synthase (CMP-forming): Bfae_11110.
Phosphatidylglycerol => Cardiolipin. 2 Phosphatidylglycerol <=> Cardiolipin + Glycerol (R07390, EC 2.7.8.-). Catalysed by cardiolipin synthase A/B: Bfae_08050.
